N(7)-methylguanine-tRNA biosynthesis in Flagellimonas alvinocaridis

Class: tRNA modification. Proteins placed by automatic annotation (unreviewed entries).

Member: tRNA (guanine(46)-N(7))-methyltransferase (EC 2.1.1.33). Genes: trmB (EZV76_04550, A0A4V6T7A7)
  guanosine(46) in tRNA + S-adenosyl-L-methionine = N(7)-methylguanosine(46) in tRNA + S-adenosyl-L-homocysteine [RHEA:42708]
